Pathway: Sulfur metabolism - Marivirga tractuosa
KEGG pathway mtt00920
Organism: Marivirga tractuosa (Prokaryotes > Bacteria > Bacteroidota > Marivirga)
Derived from the reference map by orthology, which does not show that the pathway is active here.
Class: Metabolism > Energy metabolism

Sulfur is an essential element for life and the metabolism of organic sulfur compounds plays an important role in the global sulfur cycle. Sulfur occurs in various oxidation states ranging from +6 in sulfate to -2 in sulfide (H2S). Sulfate reduction can occur in both an energy consuming assimilatory pathway and an energy producing dissimilatory pathway. The assimilatory pathway, which is found in a wide range of organisms, produces reduced sulfur compounds for the biosynthesis of S-containing amino acids and does not lead to direct excretion of sulfide. In the dissimilatory pathway, which is restricted to obligatory anaerobic bacterial and archaeal lineages, sulfate (or sulfur) is the terminal electron acceptor of the respiratory chain producing large quantities of inorganic sulfide. Both pathways start from the activation of sulfate by reaction with ATP to form adenylyl sulfate (APS). In the assimilatory pathway APS is converted to 3'-phosphoadenylyl sulfate (PAPS) and then reduced to sulfite, and sulfite is further reduced to sulfide by the assimilatory sulfite reductase. In the dissimilatory pathway APS is directly reduced to sulfite, and sulfite is further reduced to sulfide by the dissimilatory sulfite reductase. The capacity for oxidation of sulfur is quite widespread among bacteria and archaea, comprising phototrophs and chemolithoautotrophs. The SOX (sulfur-oxidation) system is a well-known sulfur oxidation pathway and is found in both photosynthetic and non-photosynthetic sulfur-oxidizing bacteria. Green sulfur bacteria and purple sulfur bacteria carry out anoxygenic photosynthesis with reduced sulfur compounds such as sulfide and elemental sulfur, as well as thiosulfate (in some species with the SOX system), as the electron donor for photoautotrophic growth. In some chemolithoautotrophic sulfur oxidizers (such as Thiobacillus denitrificans), it has been suggested that dissimilatory sulfur reduction enzymes operate in the reverse direction, forming a sulfur oxidation pathway from sulfite to APS and then to sulfate.

[Assimilatory sulfate reduction, sulfate => H2S (module M00176, complete in this genome)]
Step 1: Sulfate <=> Adenylyl sulfate. ATP + Sulfate <=> Diphosphate + Adenylyl sulfate (R00529, EC 2.7.7.4). Catalysed by sulfate adenylyltransferase subunit 1: Ftrac_2437; sulfate adenylyltransferase subunit 2: Ftrac_2435.
Step 2: Adenylyl sulfate => 3'-Phosphoadenylyl sulfate. ATP + Adenylyl sulfate <=> ADP + 3'-Phosphoadenylyl sulfate (R00509, EC 2.7.1.25). Catalysed by adenylylsulfate kinase: Ftrac_2434.
Step 3: 3'-Phosphoadenylyl sulfate => Sulfite. Thioredoxin + 3'-Phosphoadenylyl sulfate <=> Thioredoxin disulfide + Sulfite + Adenosine 3',5'-bisphosphate (R02021, EC 1.8.4.8). Catalysed by phosphoadenosine phosphosulfate reductase: Ftrac_2991, Ftrac_1006.
Step 4: Sulfite <=> Hydrogen sulfide. Hydrogen sulfide + 6 Oxidized ferredoxin + 3 H2O <=> Sulfite + 6 Reduced ferredoxin + 6 H+ (R00859, EC 1.8.7.1). Catalysed by sulfite reductase (ferredoxin): Ftrac_2988.

[Further reactions]
L-Serine => O-Acetyl-L-serine. L-Serine + Acetyl-CoA <=> O-Acetyl-L-serine + CoA (R00586, EC 2.3.1.30). Catalysed by serine O-acetyltransferase: Ftrac_0044.
3'-Phosphoadenylyl sulfate => Adenylyl sulfate. 3'-Phosphoadenylyl sulfate + H2O <=> Adenylyl sulfate + Orthophosphate (R00508, EC 3.1.3.7). Catalysed by 3'(2'), 5'-bisphosphate nucleotidase: Ftrac_2433; bifunctional oligoribonuclease and PAP phosphatase NrnA: Ftrac_2530.
O-Succinyl-L-homoserine + Hydrogen sulfide => Succinate + L-Homocysteine. O-Succinyl-L-homoserine + Hydrogen sulfide <=> L-Homocysteine + Succinate (R01288, EC 2.5.1.-). Catalysed by O-succinylhomoserine sulfhydrylase: Ftrac_2987.
L-Homoserine => O-Succinyl-L-homoserine. Succinyl-CoA + L-Homoserine <=> CoA + O-Succinyl-L-homoserine (R01777, EC 2.3.1.46). Catalysed by homoserine O-acetyltransferase/O-succinyltransferase: Ftrac_1142.

[Compounds on the reference map, across all species]
Acetate; Succinate; 3'-Phosphoadenylyl sulfate; Adenosine 3',5'-bisphosphate; Sulfate; L-Serine; Acetaldehyde; Sulfur; Sulfite; L-Cysteine; L-Homocysteine; Adenylyl sulfate; Taurine; L-Homoserine; Hydrogen sulfide; Thiosulfate; Methanethiol; Dimethyl sulfide; O-Acetyl-L-serine; O-Succinyl-L-homoserine; Trithionate; Tetrathionate; 2-(Methylthio)ethanesulfonate; S,S-Dimethyl-beta-propiothetin; 3-(Methylthio)propanoate; Dimethyl sulfone; Dimethyl sulfoxide; Methanesulfonic acid; Alkanesulfonate; S-Sulfanylglutathione; Polysulfide; 3-(Methylthio)propanoyl-CoA; 3-(Methylthio)acryloyl-CoA; Protein-trisulfide

[Modules complete in this genome]
Assimilatory sulfate reduction, sulfate => H2S (M00176)

[Related pathways]
Glycine, serine and threonine metabolism; Cysteine and methionine metabolism; Methane metabolism
